Glutathione metabolism - Mycobacterium dioxanotrophicus
KEGG pathway mdx00480
Organism: Mycobacterium dioxanotrophicus (Prokaryotes > Bacteria > Actinomycetota > Mycobacterium)
Derived from the reference map by orthology, which does not show that the pathway is active here.
Class: Metabolism > Metabolism of other amino acids

Reactions
  L-Glutamate => gamma-L-Glutamyl-L-cysteine. ATP + L-Glutamate + L-Cysteine <=> ADP + Orthophosphate + gamma-L-Glutamyl-L-cysteine (R00894, EC 6.3.2.2). Catalysed by glutamate---cysteine ligase: BTO20_03095; glutamate---cysteine ligase / carboxylate-amine ligase: BTO20_00860, BTO20_31810.
  5-Oxoproline => L-Glutamate. ATP + 5-Oxoproline + 2 H2O <=> ADP + Orthophosphate + L-Glutamate (R00251, EC 3.5.2.9). Catalysed by 5-oxoprolinase (ATP-hydrolysing) subunit A: BTO20_26720, BTO20_04315.
  Glutathione => Glutathione disulfide. Hydrogen peroxide + 2 Glutathione <=> Glutathione disulfide + 2 H2O (R00274, EC 1.11.1.9). Catalysed by glutathione peroxidase: BTO20_30695.
  Glutathione => Cys-Gly + L-Glutamate. Glutathione + H2O <=> Cys-Gly + L-Glutamate (R00494, EC 3.4.19.13). Catalysed by gamma-glutamyltranspeptidase / glutathione hydrolase: BTO20_18575.
  Cys-Gly => Glycine + L-Cysteine. Cys-Gly + H2O <=> L-Cysteine + Glycine (R00899, EC 3.4.11.1, 3.4.11.2). Catalysed by leucyl aminopeptidase: BTO20_13355; aminopeptidase N: BTO20_11670.
  Glutathione + L-Amino acid => (5-L-Glutamyl)-L-amino acid + Cys-Gly. Glutathione + L-Amino acid <=> Cys-Gly + (5-L-Glutamyl)-L-amino acid (R01262, EC 2.3.2.2). Catalysed by gamma-glutamyltranspeptidase / glutathione hydrolase: BTO20_18575.
  R-S-Glutathione => R-S-Cysteinylglycine + L-Glutamate. R-S-Glutathione + H2O <=> R-S-Cysteinylglycine + L-Glutamate (R03916, EC 2.3.2.2). Catalysed by gamma-glutamyltranspeptidase / glutathione hydrolase: BTO20_18575.
  R-S-Cysteinylglycine => S-Substituted L-cysteine + Glycine. R-S-Cysteinylglycine + H2O <=> S-Substituted L-cysteine + Glycine (R04951, EC 3.4.11.1, 3.4.11.2). Catalysed by leucyl aminopeptidase: BTO20_13355; aminopeptidase N: BTO20_11670.
  NADP+ => NADPH. Isocitrate + NADP+ <=> 2-Oxoglutarate + CO2 + NADPH + H+ (R00267, EC 1.1.1.42). Catalysed by isocitrate dehydrogenase: BTO20_36070, BTO20_27085.
  NADP+ => NADPH. 6-Phospho-D-gluconate + NADP+ <=> D-Ribulose 5-phosphate + CO2 + NADPH + H+ (R01528, EC 1.1.1.44). Catalysed by 6-phosphogluconate dehydrogenase: BTO20_04000, BTO20_36455, BTO20_03295.
  NADP+ => NADPH. beta-D-Glucose 6-phosphate + NADP+ <=> D-Glucono-1,5-lactone 6-phosphate + NADPH + H+ (R02736, EC 1.1.1.363, 1.1.1.49). Catalysed by glucose-6-phosphate 1-dehydrogenase: BTO20_03970, BTO20_18490, BTO20_03350.
